AMP biosynthesis via de novo pathway in Actinopolymorpha rutila

Class: Purine metabolism. Proteins placed by automatic annotation (unreviewed entries).

Sub-pathway: AMP from IMP
Step 1 of 2: adenylosuccinate synthase (EC 6.3.4.4). Genes: purA (F4554_000791, A0A852Z6Z8), purA (F4554_001992, A0A852Z8T8)
  IMP + L-aspartate + GTP = N(6)-(1,2-dicarboxyethyl)-AMP + GDP + phosphate + 2 H(+) [RHEA:15753]
Step 2 of 2: adenylosuccinate lyase (EC 4.3.2.2). Genes: F4554_000796 (A0A852Z8Z0)
  N(6)-(1,2-dicarboxyethyl)-AMP = fumarate + AMP [RHEA:16853]
  (2S)-2-[5-amino-1-(5-phospho-beta-D-ribosyl)imidazole-4-carboxamido]succinate = 5-amino-1-(5-phospho-beta-D-ribosyl)imidazole-4-carboxamide + fumarate [RHEA:23920]
